One subsystem of EMBL GEMs Buchnera aphidicola str Bp Baizongia pistaciae, a genome-scale metabolic model of Buchnera aphidicola str Bp Baizongia pistaciae: 10 reactions and 6 genes.
The model file names no subsystems; reactions are grouped by the subsystem or pathway that their identifiers have in BiGG, VMH, KEGG or MetaCyc, so a group may be only a fragment of its pathway.

1. Acetylornithine transaminase, EC 2.6.1.11
   N2-Acetyl-L-ornithine + 2-Oxoglutarate <-> N-Acetyl-L-glutamate 5-semialdehyde + L-Glutamate  (cytosol)

2. N-acetyl-g-glutamyl-phosphate reductase, EC 1.2.1.38
   N-Acetyl-L-glutamate 5-semialdehyde + Nicotinamide adenine dinucleotide phosphate + Phosphate <-> N-Acetyl-L-glutamyl 5-phosphate + H+ + Nicotinamide adenine dinucleotide phosphate - reduced  (cytosol)

3. N-acetylglutamate synthase, EC 2.3.1.1
   Acetyl-CoA + L-Glutamate -> N-Acetyl-L-glutamate + Coenzyme A + H+  (cytosol)

4. Acetylglutamate kinase, EC 2.7.2.8
   N-Acetyl-L-glutamate + ATP -> N-Acetyl-L-glutamyl 5-phosphate + ADP  (cytosol)

5. Aminopeptidase (pro-gly)
   H2O + L-Prolinylglycine -> Glycine + L-Proline  (cytosol)
   Genes: WP_011091454.1

6. Carbamoyl-phosphate synthase (glutamine-hydrolysing), EC 6.3.5.5
   2 ATP + L-Glutamine + H2O + Bicarbonate -> 2 ADP + Carbamoyl phosphate + L-Glutamate + 2 H+ + Phosphate  (cytosol)
   Genes: WP_011091269.1 or WP_011091270.1 or (WP_011091269.1 and WP_011091270.1)

7. Ornithine carbamoyltransferase, EC 2.1.3.3
   Carbamoyl phosphate + Ornithine <-> L-Citrulline + H+ + Phosphate  (cytosol)
   Genes: WP_011091455.1

8. Argininosuccinate synthase, EC 6.3.4.5
   L-Aspartate + ATP + L-Citrulline -> AMP + N(omega)-(L-Arginino)succinate + H+ + Diphosphate  (cytosol)
   Genes: WP_011091188.1 or WP_011091189.1

9. Argininosuccinate lyase, EC 4.3.2.1
   N(omega)-(L-Arginino)succinate <-> L-Arginine + Fumarate  (cytosol)
   Genes: WP_011091189.1

10. Succinate-semialdehyde dehydrogenase (NADP), EC 1.2.1.79
   H2O + Nicotinamide adenine dinucleotide phosphate + Succinic semialdehyde -> 2 H+ + Nicotinamide adenine dinucleotide phosphate - reduced + Succinate  (cytosol)

Genes: WP_011091454.1, WP_011091189.1, WP_011091188.1, WP_011091269.1, WP_011091270.1, WP_011091455.1

Subsystem: Arginine and proline metabolism